Tetrahydrofolate biosynthesis in Anabaenopsis elenkinii CCIBt3563

Class: Cofactor biosynthesis. Proteins placed by automatic annotation (unreviewed entries).

Sub-pathway: 2-amino-4-hydroxy-6-hydroxymethyl-7,8-dihydropteridine diphosphate from 7,8-dihydroneopterin triphosphate
Step 3 of 4: dihydroneopterin aldolase (EC 4.1.2.25). Genes: folB (IM676_01120, A0A7S6REM7)
  7,8-dihydroneopterin = 6-hydroxymethyl-7,8-dihydropterin + glycolaldehyde [RHEA:10540]
Step 4 of 4: 2-amino-4-hydroxy-6-hydroxymethyldihydropteridine diphosphokinase (EC 2.7.6.3). Genes: folK (IM676_10365, A0A7U3NLM7)
  6-hydroxymethyl-7,8-dihydropterin + ATP = (7,8-dihydropterin-6-yl)methyl diphosphate + AMP + H(+) [RHEA:11412]

Sub-pathway: 7,8-dihydrofolate from 2-amino-4-hydroxy-6-hydroxymethyl-7,8-dihydropteridine diphosphate and 4-aminobenzoate
Step 1 of 2: dihydropteroate synthase (EC 2.5.1.15). Genes: folP (IM676_00515, A0A7S6RDK7)
  (7,8-dihydropterin-6-yl)methyl diphosphate + 4-aminobenzoate = 7,8-dihydropteroate + diphosphate [RHEA:19949]
